Organism: Magnolia biondii
Source: MapMan bin assignment (PLAZA 5.0)

Genes assigned to this bin (6):
MBI04_g32265_MAGBIO, MBI12_g34482_MAGBIO, MBI12_g47442_MAGBIO, MBI12_g47740_MAGBIO, MBI17_g32474_MAGBIO, MBI17_g42495_MAGBIO

MapMan bin: Enzyme classification > EC_4 lyases > EC_4.4 carbon-sulfur lyase
Identifier: 50.4.4
Parent bin: Enzyme classification > EC_4 lyases
